# Cysteine and methionine metabolism - Sphingobium wenxiniae
KEGG pathway sbd00270
Organism: Sphingobium wenxiniae (Prokaryotes > Bacteria > Alphaproteobacteria > Sphingobium)
Projected from a reference pathway through KEGG orthologs, so not all of it need apply to this organism.
Class: Metabolism > Amino acid metabolism

[Cysteine biosynthesis, serine => cysteine (module M00021, complete in this genome)]
Step 1: L-Serine <=> O-Acetyl-L-serine. L-Serine + Acetyl-CoA <=> O-Acetyl-L-serine + CoA (R00586, EC 2.3.1.30). Catalysed by serine O-acetyltransferase: ATN00_10570, ATN00_11005.
Step 2: O-Acetyl-L-serine + Hydrogen sulfide => L-Cysteine. O-Acetyl-L-serine + Hydrogen sulfide <=> L-Cysteine + Acetate (R00897, EC 2.5.1.47). Catalysed by cysteine synthase: ATN00_09390, ATN00_18135.

[Methionine biosynthesis, aspartate => homoserine => methionine (module M00017, partly present)]
Step 1: L-Aspartate => 4-Phospho-L-aspartate. ATP + L-Aspartate <=> ADP + 4-Phospho-L-aspartate (R00480, EC 2.7.2.4). Catalysed by aspartate kinase: ATN00_05840, ATN00_18610.
Step 2: 4-Phospho-L-aspartate => L-Aspartate 4-semialdehyde. L-Aspartate 4-semialdehyde + Orthophosphate + NADP+ <=> 4-Phospho-L-aspartate + NADPH + H+ (R02291, EC 1.2.1.11). Catalysed by aspartate-semialdehyde dehydrogenase: ATN00_13745.
Step 3: L-Aspartate 4-semialdehyde <=> L-Homoserine. L-Homoserine + NAD+ <=> L-Aspartate 4-semialdehyde + NADH + H+ (R01773, EC 1.1.1.3). Catalysed by homoserine dehydrogenase: ATN00_00640. Alternatively: L-Homoserine + NADP+ <=> L-Aspartate 4-semialdehyde + NADPH + H+ (R01775, EC 1.1.1.3). Catalysed by homoserine dehydrogenase: ATN00_00640.
Step 4: L-Homoserine <=> O-Succinyl-L-homoserine. Succinyl-CoA + L-Homoserine <=> CoA + O-Succinyl-L-homoserine (R01777, EC 2.3.1.46). Catalysed by homoserine O-acetyltransferase/O-succinyltransferase: metX (ATN00_02910).
Step 5: O-Succinyl-L-homoserine => L-Cystathionine. Reaction R03260. No gene is listed for this step.
Step 6: From the product of step 3: L-Homoserine => O-Phospho-L-homoserine. Reaction R01771. No gene is listed for this step.
Step 7: O-Phospho-L-homoserine => L-Cystathionine. Reaction R13363. No gene is listed for this step.
Step 8: L-Cystathionine => L-Homocysteine. L-Cystathionine + H2O <=> L-Homocysteine + Ammonia + Pyruvate (R01286, EC 4.4.1.13). Catalysed by cysteine-S-conjugate beta-lyase: ATN00_16355.
Step 9: L-Homocysteine => L-Methionine. 5-Methyltetrahydrofolate + L-Homocysteine <=> Tetrahydrofolate + L-Methionine (R00946, EC 2.1.1.13). Catalysed by 5-methyltetrahydrofolate--homocysteine methyltransferase: ATN00_18410, ATN00_18415.

[Methionine degradation (module M00035, partly present)]
Step 1: L-Methionine => S-Adenosyl-L-methionine. Orthophosphate + Diphosphate + S-Adenosyl-L-methionine <=> ATP + L-Methionine + H2O (R00177, EC 2.5.1.6). Catalysed by S-adenosylmethionine synthetase: ATN00_17305.
Step 2: S-Adenosyl-L-methionine => S-Adenosyl-L-homocysteine. Reaction R04858. No gene is listed for this step.
Step 3: S-Adenosyl-L-homocysteine => L-Homocysteine. S-Adenosyl-L-homocysteine + H2O <=> Adenosine + L-Homocysteine (R00192, EC 3.13.2.1). Catalysed by adenosylhomocysteinase: ATN00_13810.
Step 4: L-Serine + L-Homocysteine => L-Cystathionine. Reaction R01290. No gene is listed for this step.

[Further reactions]
5'-Methylthioadenosine => 5-Methylthio-D-ribose. 5'-Methylthioadenosine + H2O <=> Adenine + 5-Methylthio-D-ribose (R01401, EC 3.2.2.9). Catalysed by adenosylhomocysteine nucleosidase: ATN00_06835.
5'-Methylthioadenosine => S-Methyl-5-thio-D-ribose 1-phosphate. 5'-Methylthioadenosine + Orthophosphate <=> Adenine + S-Methyl-5-thio-D-ribose 1-phosphate (R01402, EC 2.4.2.28). Catalysed by purine-nucleoside/S-methyl-5'-thioadenosine phosphorylase / adenosine deaminase: ATN00_05430.
S-Adenosyl-L-homocysteine => S-Ribosyl-L-homocysteine. S-Adenosyl-L-homocysteine + H2O <=> S-Ribosyl-L-homocysteine + Adenine (R00194, EC 3.2.2.9). Catalysed by adenosylhomocysteine nucleosidase: ATN00_06835.
L-Methionine => Methanethiol. L-Methionine + H2O <=> Methanethiol + Ammonia + 2-Oxobutanoate (R00654, EC 4.4.1.11). Catalysed by methionine-gamma-lyase: ATN00_03710.
L-Homoserine => O-Acetyl-L-homoserine. Acetyl-CoA + L-Homoserine <=> CoA + O-Acetyl-L-homoserine (R01776, EC 2.3.1.31). Catalysed by homoserine O-acetyltransferase/O-succinyltransferase: metX.
2-Oxobutanoate <=> (S)-2-Aminobutanoate. (S)-2-Aminobutanoate + 2-Oxoglutarate <=> 2-Oxobutanoate + L-Glutamate (R10991, EC 2.6.1.42). Catalysed by branched-chain amino acid aminotransferase: ATN00_04150.
(S)-2-Aminobutanoate => gamma-L-Glutamyl-L-2-aminobutyrate. ATP + L-Glutamate + (S)-2-Aminobutanoate <=> ADP + Orthophosphate + gamma-L-Glutamyl-L-2-aminobutyrate (R10993, EC 6.3.2.2). Catalysed by glutamate---cysteine ligase: ATN00_03355.
gamma-L-Glutamyl-L-2-aminobutyrate => Ophthalmate. ATP + gamma-L-Glutamyl-L-2-aminobutyrate + Glycine <=> ADP + Orthophosphate + Ophthalmate (R10994, EC 6.3.2.3). Catalysed by glutathione synthase: ATN00_19175.
O-Succinyl-L-homoserine => L-Homocysteine. O-Succinyl-L-homoserine + Hydrogen sulfide <=> L-Homocysteine + Succinate (R01288, EC 2.5.1.-). Catalysed by O-succinylhomoserine sulfhydrylase: ATN00_14480.
L-Cysteine <=> Pyruvate. L-Cysteine + H2O <=> Hydrogen sulfide + Pyruvate + Ammonia (R00782, EC 4.4.1.13). Catalysed by cysteine-S-conjugate beta-lyase: ATN00_16355.
3-Sulfino-L-alanine => 3-Sulfinylpyruvate. 3-Sulfino-L-alanine + 2-Oxoglutarate <=> 3-Sulfinylpyruvate + L-Glutamate (R02619, EC 2.6.1.1). Catalysed by aspartate aminotransferase: ATN00_00075.
Mercaptopyruvate => Pyruvate. Mercaptopyruvate + Thioredoxin <=> Hydrogen sulfide + Pyruvate + Thioredoxin disulfide (R03105, EC 2.8.1.2). Catalysed by thiosulfate/3-mercaptopyruvate sulfurtransferase: sseA (ATN00_16350).
L-Cysteine <=> Mercaptopyruvate. L-Cysteine + 2-Oxoglutarate <=> Mercaptopyruvate + Glutamate (R00896, EC 2.6.1.1). Catalysed by aspartate aminotransferase: ATN00_00075.
L-Cysteate <=> 3-Sulfopyruvate. L-Cysteate + 2-Oxoglutarate <=> 3-Sulfopyruvate + L-Glutamate (R02433, EC 2.6.1.1). Catalysed by aspartate aminotransferase: ATN00_00075.
L-Cystine => Thiocysteine. L-Cystine + H2O <=> Pyruvate + Ammonia + Thiocysteine (R02408, EC 4.4.1.13). Catalysed by cysteine-S-conjugate beta-lyase: ATN00_16355.
O-Phospho-L-serine <=> 3-Phosphonooxypyruvate. O-Phospho-L-serine + 2-Oxoglutarate <=> 3-Phosphonooxypyruvate + L-Glutamate (R04173, EC 2.6.1.52). Catalysed by phosphoserine aminotransferase: ATN00_04980.
3-Phosphonooxypyruvate <=> 3-Phospho-D-glycerate. 3-Phospho-D-glycerate + NAD+ <=> 3-Phosphonooxypyruvate + NADH + H+ (R01513, EC 1.1.1.95). Catalysed by D-3-phosphoglycerate dehydrogenase / 2-oxoglutarate reductase: ATN00_04975.
O-Phospho-L-serine => L-Cysteine. O-Phospho-L-serine + Hydrogen sulfide <=> L-Cysteine + Orthophosphate (R07274, EC 2.5.1.47). Catalysed by cysteine synthase: ATN00_09390, ATN00_18135.
L-Methionine S-oxide => L-Methionine. L-Methionine + Thioredoxin disulfide + H2O <=> L-Methionine S-oxide + Thioredoxin (R02025, EC 1.8.4.14). Catalysed by L-methionine (R)-S-oxide reductase: ATN00_12590.
(2R)-3-Sulfolactate <=> 3-Sulfopyruvate. (2R)-3-Sulfolactate + NAD+ <=> 3-Sulfopyruvate + NADH + H+ (R07136, EC 1.1.1.37). Catalysed by malate dehydrogenase: ATN00_19025.

[Modules complete in this genome]
Cysteine biosynthesis, serine => cysteine (M00021)
